Polyamine metabolism > putrescine biosynthesis > plastidial/nuclear pathway > agmatine iminohydrolase
Helianthus annuus, MapMan bin assignment (PLAZA 5.0)

Identifier: 8.1.1.2
Parent bin: Polyamine metabolism > putrescine biosynthesis > plastidial/nuclear pathway

Genes assigned to this bin (2):
- HanXRQChr16g0501981
- HanXRQChr16g0501991
